Organism: Limosa lapponica baueri. Proteins placed by automatic annotation (unreviewed entries).

Sub-pathway: (S)-allantoin from urate
Step 1 of 3: factor independent urate hydroxylase (EC 1.7.3.3). Genes: llap_1347 (A0A2I0UQN6)
  urate + O2 + H2O = 5-hydroxyisourate + H2O2 [RHEA:21368]

Pathway: urate degradation (purine metabolism) in Limosa lapponica baueri.
